AGORA2 Candidatus Soleaferrea massiliensis AP7: Terpenoid backbone biosynthesis
Organism: Candidatus Soleaferrea massiliensis AP7
11 reactions and 8 genes.

1. 1-deoxy-D-xylulose 5-phosphate synthase, EC 4.1.3.37
   Glyceraldehyde 3-phosphate + H+ + Pyruvate → CO2 + 1-deoxy-D-xylulose 5-phosphate  (cytosol)
   Genes: BN348_RS06285
   MetaNetX MNXR55306

2. 1-deoxy-D-xylulose reductoisomerase, reversible, EC 1.1.1.267
   1-deoxy-D-xylulose 5-phosphate + H+ + NADPH ⇌ 2-C-methyl-D-erythritol 4-phosphate + NADP+  (cytosol)
   Genes: BN348_RS04830
   MetaNetX MNXR1818

3. 2-C-methyl-D-erythritol 4-phosphate cytidylyltransferase, EC 2.7.7.60
   2-C-methyl-D-erythritol 4-phosphate + CTP + H+ → 4-(cytidine 5-diphospho)-2-C-methyl-D-erythritol + Diphosphate  (cytosol)
   Genes: BN348_RS01105 or BN348_RS09695
   MetaNetX MNXR69431

4. 4-(cytidine 5-diphospho)-2-C-methyl-D-erythritol kinase, EC 2.7.1.148
   4-(cytidine 5-diphospho)-2-C-methyl-D-erythritol + ATP → 2-phospho-4-(cytidine 5-diphospho)-2-C-methyl-D-erythritol + ADP + H+  (cytosol)
   Genes: BN348_RS00335
   MetaNetX MNXR1102

5. 2-C-methyl-D-erythritol 2,4-cyclodiphosphate synthase, EC 4.6.1.12
   2-phospho-4-(cytidine 5-diphospho)-2-C-methyl-D-erythritol → 2-C-methyl-D-erythritol 2,4-cyclodiphosphate + CMP  (cytosol)
   Genes: BN348_RS09690
   MetaNetX MNXR3474

6. 2C-methyl-D-erythritol 2,4 cyclodiphosphate dehydratase, EC 1.17.7.1
   2-C-methyl-D-erythritol 2,4-cyclodiphosphate + NADH → 1-hydroxy-2-methyl-2-(E)-butenyl 4-diphosphate + H2O + NAD+  (cytosol)
   Genes: BN348_RS04845
   MetaNetX MNXR55700

7. 1-hydroxy-2-methyl-2-(E)-butenyl 4-diphosphate reductase (dmpp), EC 1.17.1.2
   1-hydroxy-2-methyl-2-(E)-butenyl 4-diphosphate + H+ + NADH → Dimethylallyl diphosphate + H2O + NAD+  (cytosol)
   MetaNetX MNXR68731

8. geranylgeranyltranstransferase, EC 2.5.1.81
   2-trans,6-trans,10-trans-geranylgeranyl diphosphate(3-) + Isopentenyl diphosphate → all-trans-Pentaprenyl diphosphate + Diphosphate  (cytosol)
   Genes: BN348_RS02675
   MetaNetX MNXR71442

9. trans-pentaprenyltranstransferase, EC 2.5.1.90
   Isopentenyl diphosphate + all-trans-Pentaprenyl diphosphate → all-trans-Hexaprenyl diphosphate + Diphosphate  (cytosol)
   Genes: BN348_RS02675
   MetaNetX MNXR74519

10. trans-hexaprenyltranstransferase, EC 2.5.1.30
   all-trans-Hexaprenyl diphosphate + Isopentenyl diphosphate → all-trans-Heptaprenyl diphosphate + Diphosphate  (cytosol)
   Genes: unknown gene and BN348_RS02675
   MetaNetX MNXR69238

11. all-trans-Heptaprenyltransferase, EC 2.5.1.90
   all-trans-Heptaprenyl diphosphate + Isopentenyl diphosphate → all-trans-Octaprenyl diphosphate + Diphosphate  (cytosol)
   MetaNetX MNXR74518

Genes: BN348_RS00335, BN348_RS04830, BN348_RS06285, BN348_RS02675, BN348_RS04845, BN348_RS09690, BN348_RS01105, BN348_RS09695